Proteasomal Pup-dependent pathway in Streptomyces xanthii

Class: Protein degradation. Proteins placed by automatic annotation (unreviewed entries).

Other members. Genes: prcB (IAG42_05845, A0A7H1B384), pup (IAG42_28875, A0A7H1BER3), prcB (IAG42_28885, A0A7H1BER4), prcA (IAG42_28890, A0A7H1BER5), pafA (IAG42_28905, A0A7H1BER8)
